Organism: Oryza brachyantha
Source: MapMan bin assignment (PLAZA 5.0)

Genes assigned to this bin (4):
LOC102704137, LOC102711318, OB06G33840, OB11G23400

MapMan bin: RNA biosynthesis > transcriptional regulation > C2C2 transcription factor superfamily > GATA trancription factor families > transcription factor (C-GATA)
Identifier: 15.5.1.3.2
Parent bin: RNA biosynthesis > transcriptional regulation > C2C2 transcription factor superfamily > GATA trancription factor families
